Nucleotide Metabolism in Syntrophobotulus glycolicus DSM 8271
Subsystem of EMBL GEMs Syntrophobotulus glycolicus DSM 8271, a genome-scale metabolic model of Syntrophobotulus glycolicus DSM 8271. It holds 3 reactions and 3 genes.
The model file names no subsystems; reactions are grouped by the subsystem or pathway that their identifiers have in BiGG, VMH, KEGG or MetaCyc, so a group may be only a fragment of its pathway.

1. Adenylate kinase (Inorganic triphosphate) (ADK2), EC 2.7.4.3
   AMP + Inorganic triphosphate ⇌ ADP + Diphosphate  (cytosol)
   Genes: WP_013623649.1

2. CMP deaminase (CMPDAi), EC 3.5.4.12
   CMP + H+ + H2O → Ammonium + UMP  (cytosol)
   Genes: WP_041444870.1

3. CTP synthase  NH3 (CTPS1), EC 6.3.4.2
   ATP + Ammonium + UTP → ADP + CTP + 2 H+ + Phosphate  (cytosol)
   Genes: WP_013626287.1